Organism: Deinococcus detaillensis. Proteins placed by automatic annotation (unreviewed entries).

Member: diacylglycerol O-acyltransferase (EC 2.3.1.20). Genes: FNU79_18945 (A0A553UE22)
  an acyl-CoA + a 1,2-diacyl-sn-glycerol = a triacyl-sn-glycerol + CoA [RHEA:10868]

Pathway: triacylglycerol biosynthesis (glycerolipid metabolism) in Deinococcus detaillensis.
